Flagellar assembly - Shouchella lehensis
KEGG pathway ble02040
Organism: Shouchella lehensis (Prokaryotes > Bacteria > Bacilli > Shouchella)
The steps and any description are KEGG's general ones. This genome's genes are matched to them by orthology.
Class: Cellular Processes > Cell motility

Genes:
* BleG1_2257: flagellar hook-basal body complex protein FliE [K02408]
* BleG1_2256: flagellar M-ring protein [K02409]
* BleG1_2255: flagellar motor switch protein FliG [K02410]
* BleG1_2254: flagellar assembly protein FliH [K02411]
* BleG1_2253: flagellum-specific ATP synthase [K02412; EC 7.4.2.8]
* BleG1_2252: flagellar protein FliJ [K02413]
* BleG1_2246: flagellar basal body-associated protein FliL [K02415]
* BleG1_2245: flagellar motor switch protein FliM [K02416]
* BleG1_2244: flagellar motor switch protein [K02417]
* BleG1_2242: flagellar biosynthetic protein [K02418]
* BleG1_2241: flagellar biosynthesis protein FliP [K02419]
* BleG1_2240: flagellar biosynthesis protein FliQ [K02420]
* BleG1_2239: flagellar biosynthesis protein FliR [K02421]
* BleG1_2237: flagellar biosynthesis protein FlhA [K02400]
* BleG1_2238: flagellar biosynthesis protein FlhB [K02401]
* BleG1_2259: flagellar basal body rod protein FlgB [K02387]
* BleG1_2258: flagellar basal body rod protein FlgC [K02388]
* BleG1_2249: flagellar hook capping protein [K02389]
* BleG1_2248: flagellar basal body rod protein [K02390]
* BleG1_3702: Flagellar hook-basal body complex protein flhO [K02391]
* BleG1_3701: Flagellar hook-basal body complex protein flhP [K02392]
* BleG1_3049: Flagellar hook-associated protein 1 [K02396]
* BleG1_3048: Flagellar hook-associated protein 3 [K02397]
* BleG1_3570: Flagellin [K02406]
* BleG1_3044: Flagellar hook-associated protein [K02407]
* BleG1_3043: Flagellar protein fliS [K02422]
* BleG1_1929: flagellar motor protein MotA [K02556]
* BleG1_1930: motility protein B [K02557]
* BleG1_3051: transcription repressor of flagellar genes [K02398]
* BleG1_2927: ABC transporter extracellular-binding protein [K02424]
* BleG1_1493: RNA polymerase sigma factor RpoD [K03086]
* BleG1_3002: RNA polymerase sigma-54 factor [K03092]
* BleG1_2231: RNA polymerase sigma factor [K02405]
